A KEGG organism pathway
Organism: Dactylococcopsis salina (Prokaryotes > Bacteria > Cyanobacteriota > Dactylococcopsis)
Genes are placed on KEGG's reference pathway by orthology. The organism may not use every step.
Only part of this genome's gene assignments is listed here.

Reactions:
* UDP-alpha-D-galactose <=> UDP-glucose. UDP-glucose <=> UDP-alpha-D-galactose (R00291, EC 5.1.3.2). Catalysed by UDP-glucose 4-epimerase: Dacsa_0170.
* alpha-D-Glucose <=> alpha-D-Glucose 6-phosphate. ATP + alpha-D-Glucose <=> ADP + alpha-D-Glucose 6-phosphate (R01786, EC 2.7.1.2). Catalysed by glucokinase: Dacsa_2113; glucokinase: Dacsa_0442.
* Sucrose => D-Glucose + D-Fructose. Sucrose + H2O <=> D-Fructose + D-Glucose (R00801, EC 3.2.1.20). Catalysed by alpha-glucosidase: Dacsa_1887.
* D-Glucose 1-phosphate <=> alpha-D-Glucose 6-phosphate (R00959, EC 5.4.2.2). Catalysed by phosphoglucomutase: Dacsa_2418.

The pathway described above: Galactose metabolism - Dactylococcopsis salina
KEGG pathway dsl00052
Class: Metabolism > Carbohydrate metabolism
